Organism: Candidatus Pantoea varia. Proteins placed by automatic annotation (unreviewed entries).

Member: dTDP-4-amino-4,6-dideoxygalactose transaminase (EC 2.6.1.59). Genes: wecE (SAMN05428971_3811, A0A1I5GT53)
  dTDP-4-amino-4,6-dideoxy-alpha-D-galactose + 2-oxoglutarate = dTDP-4-dehydro-6-deoxy-alpha-D-glucose + L-glutamate [RHEA:10368]
Member: UDP-N-acetylglucosamine 2-epimerase (non-hydrolyzing) (EC 5.1.3.14). Genes: wecB (SAMN05428971_3816, A0A1I5GTG4)
  UDP-N-acetyl-alpha-D-glucosamine = UDP-N-acetyl-alpha-D-mannosamine [RHEA:17213]
Member: UDP-N-acetyl-D-mannosamine dehydrogenase (EC 1.1.1.336). Genes: wecC (SAMN05428971_3815, A0A1I5GTM0)
  UDP-N-acetyl-alpha-D-mannosamine + 2 NAD(+) + H2O = UDP-N-acetyl-alpha-D-mannosaminouronate + 2 NADH + 3 H(+) [RHEA:25780]
Member: UDP-N-acetylglucosamine--undecaprenyl-phosphate N-acetylglucosaminephosphotransferase (EC 2.7.8.33). Genes: wecA (SAMN05428971_3818, A0A1I5GTM2)
  di-trans,octa-cis-undecaprenyl phosphate + UDP-N-acetyl-alpha-D-glucosamine = N-acetyl-alpha-D-glucosaminyl-di-trans,octa-cis-undecaprenyl diphosphate + UMP [RHEA:28090]
Member: lipopolysaccharide N-acetylmannosaminouronosyltransferase (EC 2.4.1.180). Genes: wecG (SAMN05428971_3807, A0A1I5GSY0)
  UDP-N-acetyl-alpha-D-mannosaminouronate + N-acetyl-alpha-D-glucosaminyl-di-trans,octa-cis-undecaprenyl diphosphate = beta-D-ManNAcA-(1->4)-alpha-D-GlcNAc-di-trans,octa-cis-undecaprenyl diphosphate + UDP + H(+) [RHEA:28366]
Member: TDP-N-acetylfucosamine:lipid II N-acetylfucosaminyltransferase (EC 2.4.1.325). Genes: wecF (SAMN05428971_3809, A0A1I5GTE2)
  beta-D-ManNAcA-(1->4)-alpha-D-GlcNAc-di-trans,octa-cis-undecaprenyl diphosphate + dTDP-4-acetamido-4,6-dideoxy-alpha-D-galactose = alpha-D-FucNAc4-(1->4)-beta-D-ManNAcA-(1->4)-D-GlcNAc-undecaprenyl diphosphate + dTDP + H(+) [RHEA:28759]
Member: dTDP-4-amino-4,6-dideoxy-D-galactose acyltransferase (EC 2.3.1.210). Genes: wecD (SAMN05428971_3812, A0A1I5GT30)
  dTDP-4-amino-4,6-dideoxy-alpha-D-galactose + acetyl-CoA = dTDP-4-acetamido-4,6-dideoxy-alpha-D-galactose + CoA + H(+) [RHEA:34443]
Other members. Genes: wzyE (SAMN05428971_3808, A0A1I5GSZ7), wzxE (SAMN05428971_3810, A0A1I5GTF0), wzzE (SAMN05428971_3817, A0A1I5GTI3), wecH (SAMN05428971_3890, A0A1I5GX95)

Pathway: enterobacterial common antigen biosynthesis (bacterial outer membrane biogenesis) in Candidatus Pantoea varia.
